Pathway: Phospholipase D signaling pathway - Rhinolophus ferrumequinum (greater horseshoe bat)
KEGG pathway rfq04072
Organism: Rhinolophus ferrumequinum (greater horseshoe bat) (Eukaryotes > Animals > Mammals > Chiroptera)
Projected from a reference pathway through KEGG orthologs, so not all of it need apply to this organism.
Class: Environmental Information Processing > Signal transduction

Phospholipase D (PLD) is an essential enzyme responsible for the production of the lipid second messenger phosphatidic acid (PA), which is involved in fundamental cellular processes, including membrane trafficking, actin cytoskeleton remodeling, cell proliferation and cell survival. PLD activity can be stimulated by a large number of cell surface receptors and is elaborately regulated by intracellular factors, including protein kinase C isoforms, small GTPases of the ARF, Rho and Ras families and the phosphoinositide, phosphatidylinositol 4,5-bisphosphate (PIP2). The PLD-produced PA activates signaling proteins and acts as a node within the membrane to which signaling proteins translocate. Several signaling proteins, including Raf-1 and mTOR, directly bind PA to mediate translocation or activation, respectively.

Interactions and regulation (reference wiring, genes placed by orthology):
- Key: -> activation, -| inhibition, => induced expression, =| repressed expression, --- binding, -+- dissociation, ..> indirect effect, -/- lost interaction, ... state change.
- EGF -> EGFR group (EGFR, PDGFRA, PDGFRB, KIT, INSR)
- EGFR group -> GRB2; SHC1 group (SHC1, SHC2, SHC3, SHC4); GAB1/GAB2; PTPN11/117026506 [PTPN11]; PIK3CD group (PIK3CD, PIK3CA, PIK3CB, PIK3R3, PIK3R1, PIK3R2)
- SHC1 group -> SOS1/SOS2
- SOS1/SOS2 -> HRAS group (HRAS, KRAS, NRAS, MRAS, RRAS, RRAS2, 117013636 [HRAS])
- HRAS group -> RALGDS
- RALGDS -> RALA/RALB
- RALA/RALB -> PLD1/PLD2
- PLD1/PLD2 -> Phosphatidate
- Phosphatidate -> MTOR; SPHK1/SPHK2; RAF1; PIP5K1A/PIP5K1C/PIP5K1B
- RAF1 -> MAP2K1/MAP2K2 (phosphorylation)
- MAP2K1/MAP2K2 -> MAPK1 (phosphorylation)
- SPHK1/SPHK2 -> Sphingosine 1-phosphate
- PIP5K1A/PIP5K1C/PIP5K1B -> 1-Phosphatidyl-D-myo-inositol 4,5-bisphosphate
- 1-Phosphatidyl-D-myo-inositol 4,5-bisphosphate -> PLD1/PLD2
- GRB2 -> SOS1/SOS2
- PTPN11/117026506 [PTPN11] -> SOS1/SOS2
- GAB1/GAB2 -> SOS1/SOS2
- PIK3CD group -> Phosphatidylinositol-3,4,5-trisphosphate
- Phosphatidylinositol-3,4,5-trisphosphate -> AKT3/AKT2/AKT1; ARF6/117031209 [ARF1_2]; RHOA
- AKT3/AKT2/AKT1 -| TSC1/TSC2 (phosphorylation)
- TSC1/TSC2 -| RHEB
- RHEB -> MTOR
- RHOA -> PLD1/PLD2
- ARF6/117031209 [ARF1_2] -> PLD1/PLD2
- PDGFA group (PDGFA, PDGFB, PDGFD, PDGFC) -> EGFR group
- KITLG -> EGFR group
- INS -> EGFR group
- PLCG1/PLCG2 -> D-myo-Inositol 1,4,5-trisphosphate; Diacylglycerol
- Diacylglycerol -> PRKCA
- PRKCA -> PLD1/PLD2
- F2 -> AGTR1 group (AGTR1, F2R, GRM1, GRM2, GRM3, GRM4, GRM5, GRM6, GRM7, GRM8, AVPR1A, AVPR1B, AVPR2, LPAR1, LPAR2, LPAR3, LPAR4, LPAR5, LPAR6, PTGFR, 117025530 [CXCR1], 117025484 [CXCR2])
- AGTR1 group -> PLCB1 group (PLCB1, PLCB4, PLCB3, PLCB2) (indirect effect)
- AGTR1 group -> GNA12; GNA13; GNAS/117015708 [GNAS]
- GNA12 -> PTK2B
- PTK2B -> RHOA
- PLCB1 group -> Diacylglycerol
- GNAS/117015708 [GNAS] -> ADCY1 group (ADCY1, ADCY2, ADCY3, ADCY4, ADCY5, ADCY6, ADCY7, ADCY8, ADCY9)
- ADCY1 group -> 3',5'-Cyclic AMP
- 3',5'-Cyclic AMP -> RAPGEF3/RAPGEF4
- RAPGEF3/RAPGEF4 -> RRAS/RRAS2
- RRAS/RRAS2 -> PLD1/PLD2
- GNA13 -> PIK3CG/PIK3R6/PIK3R5
- PIK3CG/PIK3R6/PIK3R5 -> Phosphatidylinositol-3,4,5-trisphosphate
- Phosphatidylinositol-3,4,5-trisphosphate -> CYTH1 group (CYTH1, CYTH2, CYTH4, CYTH3)
- CYTH1 group -> 117031209 [ARF1_2]
- 117031209 [ARF1_2] -> PLD1/PLD2
- AGT -> AGTR1 group
- 117024085 [IGH] -> FCER1A/MS4A2/FCER1G
- FCER1A/MS4A2/FCER1G -> FYN; SYK
- FYN -> GAB2 (phosphorylation)
- GAB2 -> PIK3CD group
- SYK -> GAB2 (phosphorylation)
- AVP -> AGTR1 group
- Prostaglandin F2alpha -> AGTR1 group
- 1-Acyl-sn-glycerol 3-phosphate -> AGTR1 group
- L-Glutamate -> AGTR1 group
- CXCL8/117022489 [IL8] -> AGTR1 group

Genes:
- EGF (117021897): pro-epidermal growth factor isoform X1 [K04357]
- PDGFA (117016876): platelet-derived growth factor subunit A isoform X1 [K04359]
- PDGFB (117029043): platelet-derived growth factor subunit B [K17386]
- PDGFD (117031167): platelet-derived growth factor D isoform X1 [K05450]
- PDGFC (117038535): platelet-derived growth factor C [K05450]
- KITLG (117029147): kit ligand isoform X1 [K05461]
- INS (117030020): insulin [K04526]
- EGFR (117012187): epidermal growth factor receptor isoform X1 [K04361; EC 2.7.10.1]
- PDGFRA (117022011): platelet-derived growth factor receptor alpha isoform X1 [K04363; EC 2.7.10.1]
- PDGFRB (117016666): platelet-derived growth factor receptor beta isoform X1 [K05089; EC 2.7.10.1]
- KIT (117022389): mast/stem cell growth factor receptor Kit isoform X1 [K05091; EC 2.7.10.1]
- INSR (117037841): insulin receptor isoform X1 [K04527; EC 2.7.10.1]
- GRB2 (117013296): growth factor receptor-bound protein 2 [K04364]
- GAB1 (117037725): GRB2-associated-binding protein 1 isoform X1 [K09593]
- GAB2 (117030648): GRB2-associated-binding protein 2 isoform X1 [K08091]
- SHC1 (117014851): SHC-transforming protein 1 isoform X1 [K06279]
- SHC2 (117037962): SHC-transforming protein 2 isoform X1 [K17447]
- SHC3 (117031898): SHC-transforming protein 3 [K17448]
- SHC4 (117023566): SHC-transforming protein 4 isoform X1 [K17449]
- PTPN11 (117017450): tyrosine-protein phosphatase non-receptor type 11 isoform X1 [K07293; EC 3.1.3.48]
- 117026506: tyrosine-protein phosphatase non-receptor type 11-like [K07293; EC 3.1.3.48]
- SOS1 (117032869): son of sevenless homolog 1 isoform X1 [K03099]
- SOS2 (117022939): son of sevenless homolog 2 isoform X1 [K03099]
- 117013636: GTPase HRas-like [K02833]
- HRAS (117029835): LOW QUALITY PROTEIN: GTPase HRas [K02833]
- KRAS (117028978): GTPase KRas isoform X1 [K07827]
- NRAS (117014672): GTPase NRas [K07828]
- MRAS (117036845): ras-related protein M-Ras [K07831]
- RRAS (117034458): ras-related protein R-Ras [K07829]
- RRAS2 (117030046): ras-related protein R-Ras2 isoform X1 [K07830]
- RALGDS (117032148): ral guanine nucleotide dissociation stimulator isoform X1 [K08732]
- RALA (117012416): ras-related protein Ral-A [K07834]
- RALB (117026093): ras-related protein Ral-B [K07835]
- PIK3CD (117027443): phosphatidylinositol 4,5-bisphosphate 3-kinase catalytic subunit delta isoform isoform X1 [K00922; EC 2.7.1.153]
- PIK3CA (117035064): phosphatidylinositol 4,5-bisphosphate 3-kinase catalytic subunit alpha isoform [K00922; EC 2.7.1.153]
- PIK3CB (117037029): phosphatidylinositol 4,5-bisphosphate 3-kinase catalytic subunit beta isoform [K00922; EC 2.7.1.153]
- PIK3R3 (117027160): phosphoinositide-3-kinase regulatory subunit alpha/beta/delta [K02649]
- PIK3R1 (117024531): phosphatidylinositol 3-kinase regulatory subunit alpha isoform X1 [K02649]
- PIK3R2 (117038261): phosphatidylinositol 3-kinase regulatory subunit beta isoform X1 [K02649]
- AKT3 (117018458): RAC-gamma serine/threonine-protein kinase isoform X1 [K04456; EC 2.7.11.1]
- AKT2 (117035083): RAC-beta serine/threonine-protein kinase [K04456; EC 2.7.11.1]
- AKT1 (117023560): RAC-alpha serine/threonine-protein kinase isoform X1 [K04456; EC 2.7.11.1]
- TSC1 (117031806): hamartin isoform X1 [K07206]
- TSC2 (117019487): tuberin isoform X1 [K07207]
- RHEB (117018188): GTP-binding protein Rheb [K07208]
- MTOR (117026614): serine/threonine-protein kinase mTOR [K07203; EC 2.7.11.1]
- RHOA (117036663): transforming protein RhoA [K04513]
- 117031209: ADP-ribosylation factor 1-like [K07937]
- ARF6 (117023630): ADP-ribosylation factor 6 [K07941]
- PLCG1 (117015909): 1-phosphatidylinositol 4,5-bisphosphate phosphodiesterase gamma-1 isoform X1 [K01116; EC 3.1.4.11]
- PLCG2 (117034806): 1-phosphatidylinositol 4,5-bisphosphate phosphodiesterase gamma-2 [K05859; EC 3.1.4.11]
- 117024085: immunoglobulin heavy chain [K06856]
- FCER1A (117014920): high affinity immunoglobulin epsilon receptor subunit alpha [K08089]
- MS4A2 (117029866): high affinity immunoglobulin epsilon receptor subunit beta [K08090]
- FCER1G (117014334): high affinity immunoglobulin epsilon receptor subunit gamma [K07983]
- FYN (117020052): tyrosine-protein kinase Fyn isoform X1 [K05703; EC 2.7.10.2]
- SYK (117031968): tyrosine-protein kinase SYK [K05855; EC 2.7.10.2]
- PRKCA (117012818): protein kinase C alpha type isoform X1 [K02677; EC 2.7.11.13]
- PLD1 (117034828): phospholipase D1 isoform X1 [K01115; EC 3.1.4.4]
- PLD2 (117013723): phospholipase D2 isoform X1 [K01115; EC 3.1.4.4]
- PLA2G4A (117014282): cytosolic phospholipase A2 [K16342; EC 3.1.1.4]
- PLA2G4F (117022803): cytosolic phospholipase A2 zeta isoform X1 [K16342; EC 3.1.1.4]
- PLA2G4E (117022823): cytosolic phospholipase A2 epsilon [K16342; EC 3.1.1.4]
- PLA2G4D (117023696): cytosolic phospholipase A2 delta [K16342; EC 3.1.1.4]
- AGPAT1 (117016979): 1-acyl-sn-glycerol-3-phosphate acyltransferase alpha isoform X1 [K13509; EC 2.3.1.51]
- AGPAT2 (117031842): 1-acyl-sn-glycerol-3-phosphate acyltransferase beta isoform X1 [K13509; EC 2.3.1.51]
- AGPAT4 (117020888): 1-acyl-sn-glycerol-3-phosphate acyltransferase delta [K13523; EC 2.3.1.51, 2.3.1.-]
- AGPAT3 (117035702): 1-acyl-sn-glycerol-3-phosphate acyltransferase gamma isoform X1 [K13523; EC 2.3.1.51, 2.3.1.-]
- AGPAT5 (117021404): 1-acyl-sn-glycerol-3-phosphate acyltransferase epsilon [K19007; EC 2.3.1.51]
- SPHK1 (117013008): sphingosine kinase 1 isoform X1 [K04718; EC 2.7.1.91]
- SPHK2 (117035218): sphingosine kinase 2 isoform X1 [K04718; EC 2.7.1.91]
- RAF1 (117037259): RAF proto-oncogene serine/threonine-protein kinase isoform X1 [K04366; EC 2.7.11.1]
- MAP2K1 (117022968): dual specificity mitogen-activated protein kinase kinase 1 [K04368; EC 2.7.12.2]
- MAP2K2 (117037633): dual specificity mitogen-activated protein kinase kinase 2 [K04369; EC 2.7.12.2]
- MAPK1 (117017296): mitogen-activated protein kinase 1 [K04371; EC 2.7.11.24]
- PIP5K1A (117014351): phosphatidylinositol 4-phosphate 5-kinase type-1 alpha isoform X1 [K00889; EC 2.7.1.68]
- PIP5K1C (117037649): phosphatidylinositol 4-phosphate 5-kinase type-1 gamma isoform X1 [K00889; EC 2.7.1.68]
- PIP5K1B (117031979): LOW QUALITY PROTEIN: phosphatidylinositol 4-phosphate 5-kinase type-1 beta [K00889; EC 2.7.1.68]
- DGKI (117018191): diacylglycerol kinase iota isoform X1 [K00901; EC 2.7.1.107]
- DGKD (117025744): diacylglycerol kinase delta isoform X1 [K00901; EC 2.7.1.107]
- DGKB (117012554): diacylglycerol kinase beta isoform X1 [K00901; EC 2.7.1.107]
- DGKE (117012912): diacylglycerol kinase epsilon [K00901; EC 2.7.1.107]
- DGKG (117034990): diacylglycerol kinase gamma isoform X1 [K00901; EC 2.7.1.107]
- DGKH (117021360): diacylglycerol kinase eta isoform X1 [K00901; EC 2.7.1.107]
- DGKA (117028396): diacylglycerol kinase alpha isoform X1 [K00901; EC 2.7.1.107]
- DGKQ (117022507): diacylglycerol kinase theta isoform X1 [K00901; EC 2.7.1.107]
- DGKZ (117029807): diacylglycerol kinase zeta isoform X1 [K00901; EC 2.7.1.107]
- DGKK (117016278): diacylglycerol kinase kappa [K00901; EC 2.7.1.107]
- PLPP3 (117026967): LOW QUALITY PROTEIN: phospholipid phosphatase 3 [K01080; EC 3.1.3.4, 3.1.3.113, 3.1.3.114, 3.1.3.115]
- PLPP2 (117037640): phospholipid phosphatase 2 [K01080; EC 3.1.3.4, 3.1.3.113, 3.1.3.114, 3.1.3.115]
- PLPP1 (117024873): phospholipid phosphatase 1 isoform X1 [K01080; EC 3.1.3.4, 3.1.3.113, 3.1.3.114, 3.1.3.115]
- F2 (117030063): prothrombin [K01313; EC 3.4.21.5]
- AGT (117018614): angiotensinogen [K09821]
- AVP (117016024): vasopressin-neurophysin 2-copeptin [K05242]
- CXCL8 (117022358): interleukin-8 [K10030]
- 117022489: C-X-C motif chemokine 15-like [K10030]
- AGTR1 (117013699): type-1 angiotensin II receptor [K04166]
- F2R (117025288): proteinase-activated receptor 1 [K03914]
- GRM1 (117020443): metabotropic glutamate receptor 1 isoform X1 [K04603]
- GRM2 (117036546): metabotropic glutamate receptor 2 [K04605]
- GRM3 (117012514): metabotropic glutamate receptor 3 [K04606]
- GRM4 (117019399): metabotropic glutamate receptor 4 isoform X1 [K04607]
- GRM5 (117030808): metabotropic glutamate receptor 5 isoform X1 [K04604]
- GRM6 (117016662): metabotropic glutamate receptor 6 [K04608]
- GRM7 (117037320): metabotropic glutamate receptor 7 isoform X1 [K04609]
- GRM8 (117018342): metabotropic glutamate receptor 8 isoform X1 [K04610]
- AVPR1A (117027995): vasopressin V1a receptor [K04226]
- AVPR1B (117014850): vasopressin V1b receptor isoform X1 [K04227]
- AVPR2 (117028203): vasopressin V2 receptor [K04228]
- LPAR1 (117032311): lysophosphatidic acid receptor 1 [K04289]
- LPAR2 (117037446): lysophosphatidic acid receptor 2 [K04291]
- LPAR3 (117026509): lysophosphatidic acid receptor 3 isoform X1 [K04294]
- LPAR4 (117025847): lysophosphatidic acid receptor 4 [K04275]
- LPAR5 (117029393): lysophosphatidic acid receptor 5 [K08390]
- LPAR6 (117021435): lysophosphatidic acid receptor 6 [K04273]
- PTGFR (117026550): prostaglandin F2-alpha receptor [K04262]
- 117025530: C-X-C chemokine receptor type 2 isoform X1 [K04175]
- 117025484: C-X-C chemokine receptor type 2-like isoform X1 [K05050]
- PLCB1 (117015870): 1-phosphatidylinositol 4,5-bisphosphate phosphodiesterase beta-1 isoform X1 [K05858; EC 3.1.4.11]
- PLCB4 (117015942): 1-phosphatidylinositol 4,5-bisphosphate phosphodiesterase beta-4 isoform X1 [K05858; EC 3.1.4.11]
- PLCB3 (117030619): 1-phosphatidylinositol 4,5-bisphosphate phosphodiesterase beta-3 [K05858; EC 3.1.4.11]
- PLCB2 (117024110): 1-phosphatidylinositol 4,5-bisphosphate phosphodiesterase beta-2 [K05858; EC 3.1.4.11]
- GNA12 (117016789): guanine nucleotide-binding protein subunit alpha-12 isoform X1 [K04346]
- PTK2B (117037602): protein-tyrosine kinase 2-beta isoform X1 [K05871; EC 2.7.10.2]
- GNA13 (117013275): guanine nucleotide-binding protein subunit alpha-13 [K04639]
- PIK3CG (117012427): phosphatidylinositol 4,5-bisphosphate 3-kinase catalytic subunit gamma isoform [K21289; EC 2.7.1.153]
- PIK3R6 (117012707): phosphoinositide 3-kinase regulatory subunit 6 isoform X1 [K21290]
- PIK3R5 (117013842): phosphoinositide 3-kinase regulatory subunit 5 isoform X1 [K21290]
- CYTH1 (117013320): cytohesin-1 isoform X1 [K18441]
- CYTH2 (117034642): cytohesin-2 [K18441]
- CYTH4 (117028380): cytohesin-4 isoform X1 [K18441]
- CYTH3 (117016437): cytohesin-3 isoform X1 [K18441]
- 117015708: neuroendocrine secretory protein 55 [K04632]
- GNAS (117015705): guanine nucleotide-binding protein G(s) subunit alpha isoforms XLas isoform X1 [K04632]
- ADCY1 (117012305): adenylate cyclase type 1 isoform X1 [K08041; EC 4.6.1.1]
- ADCY2 (117025090): adenylate cyclase type 2 [K08042; EC 4.6.1.1]
- ADCY3 (117032856): adenylate cyclase type 3 isoform X1 [K08043; EC 4.6.1.1]
- ADCY4 (117024169): adenylate cyclase type 4 isoform X1 [K08044; EC 4.6.1.1]
- ADCY5 (117031053): adenylate cyclase type 5 isoform X1 [K08045; EC 4.6.1.1]
- ADCY6 (117028303): adenylate cyclase type 6 [K08046; EC 4.6.1.1]
- ADCY7 (117034378): adenylate cyclase type 7 isoform X1 [K08047; EC 4.6.1.1]
- ADCY8 (117033942): adenylate cyclase type 8 isoform X1 [K08048; EC 4.6.1.1]
- ADCY9 (117019474): adenylate cyclase type 9 [K08049; EC 4.6.1.1]
- RAPGEF3 (117028527): rap guanine nucleotide exchange factor 3 isoform X1 [K08014]
- RAPGEF4 (117026182): rap guanine nucleotide exchange factor 4 isoform X1 [K04351]
- DNM3 (117014602): dynamin-3 isoform X1 [K01528; EC 3.6.5.5]
- DNM1 (117031950): dynamin-1 isoform X1 [K01528; EC 3.6.5.5]
- DNM2 (117037692): dynamin-2 isoform X1 [K23484; EC 3.6.5.5]

Compounds on the reference map, across all species:
L-Glutamate; Calcium cation; Diacylglycerol; Phosphatidate; 3',5'-Cyclic AMP; Prostaglandin F2alpha; 1-Acyl-sn-glycerol 3-phosphate; D-myo-Inositol 1,4,5-trisphosphate; 1-Phosphatidyl-D-myo-inositol 4,5-bisphosphate; Phosphatidylinositol-3,4,5-trisphosphate; Sphingosine 1-phosphate

Related pathways:
- Glycerolipid metabolism; MAPK signaling pathway; Ras signaling pathway; Calcium signaling pathway; cAMP signaling pathway; Sphingolipid signaling pathway; Endocytosis; mTOR signaling pathway; PI3K-Akt signaling pathway; Fc epsilon RI signaling pathway
